Molybdopterin biosynthesis in Pseudoxanthomonas composti

Class: Cofactor biosynthesis. Proteins placed by automatic annotation (unreviewed entries).

Member: molybdopterin synthase (EC 2.8.1.12). Genes: EPA99_10620 (A0A4Q1JWC0)
  2 [molybdopterin-synthase sulfur-carrier protein]-C-terminal-Gly-aminoethanethioate + cyclic pyranopterin phosphate + H2O = molybdopterin + 2 [molybdopterin-synthase sulfur-carrier protein]-C-terminal Gly-Gly + 2 H(+) [RHEA:26333]
Member: molybdopterin molybdotransferase (EC 2.10.1.1). Genes: EPA99_05970 (A0A4Q1JZ03)
  adenylyl-molybdopterin + molybdate = Mo-molybdopterin + AMP + H(+) [RHEA:35047]
Member: GTP 3',8-cyclase (EC 4.1.99.22). Genes: moaA (EPA99_10635, A0A4Q1JUU1)
  GTP + AH2 + S-adenosyl-L-methionine = (8S)-3',8-cyclo-7,8-dihydroguanosine 5'-triphosphate + 5'-deoxyadenosine + L-methionine + A + H(+) [RHEA:49576]
Member: cyclic pyranopterin monophosphate synthase (EC 4.6.1.17). Genes: moaC (EPA99_10630, A0A4V1N107)
  (8S)-3',8-cyclo-7,8-dihydroguanosine 5'-triphosphate = cyclic pyranopterin phosphate + diphosphate [RHEA:49580]
Other members. Genes: moaB (EPA99_13145, A0A4Q1JW14)
